EMBL GEMs Hymenobacter swuensis DY53: genome-scale metabolic model of Hymenobacter swuensis DY53
Built automatically with CarveMe from the RefSeq genome (Machado et al. 2018, PMID 30192979).

The model has 1642 reactions, 1202 metabolites and 716 genes. Metabolites by compartment: cytosol 850, periplasm 186, extracellular space 166.
The model file names no subsystems; reactions are grouped by the subsystem or pathway that their identifiers have in BiGG, VMH, KEGG or MetaCyc, so a group may be only a fragment of its pathway.

Subsystems (reactions, genes):
- Exchange and demand reactions: 169, 0
- Glycerophospholipid metabolism: 120, 15
- Cofactor and Prosthetic Group Biosynthesis: 115, 98
- Cell Envelope Biosynthesis: 98, 44
- Transport, Inner Membrane: 93, 33
- Alternate Carbon Metabolism: 89, 78
- Nucleotide Salvage Pathway: 89, 53
- Lipopolysaccharide Biosynthesis / Recycling: 73, 29
- Transport, Outer Membrane Porin: 71, 6
- Transport: 52, 22
- Membrane Lipid Metabolism: 51, 27
- Transport, extracellular: 36, 17
- Murein Recycling: 26, 15
- Arginine and proline metabolism: 25, 22
- Purine and Pyrimidine Biosynthesis: 23, 21
- Valine, leucine, and isoleucine metabolism: 21, 14
- Transport, Outer Membrane: 21, 5
- Inorganic Ion Transport and Metabolism: 21, 12
- Methionine Metabolism: 20, 13
- Glycolysis / Gluconeogenesis: 19, 25
- Tyrosine, Tryptophan, and Phenylalanine Metabolism: 18, 23
- Lysine metabolism: 16, 10
- Reactions with no subsystem: 15, 12
- Cysteine Metabolism: 14, 19
- Histidine metabolism: 14, 14
- Oxidative Phosphorylation: 14, 18
- Murein Biosynthesis: 12, 9
- Amino acids and related molecules: 12, 10
- Threonine and Lysine Metabolism: 12, 17
- Citric Acid Cycle: 11, 16
- Folate Metabolism: 11, 9
- Pentose phosphate pathway: 11, 13
- Membrane Metabolism: 10, 1
- 4 hydroxyphenylacetate catabolism: 8, 4
- Pyruvate metabolism: 8, 7
- Nitrogen metabolism: 8, 4
- Alanine and Aspartate Metabolism: 8, 11
- Lipids: 7, 7
- Vitamins and Cofactor Biosynthesis: 7, 5
- Carbohydrates and related molecules: 7, 3
- Glycine and Serine Metabolism: 7, 9
- Glutamate metabolism: 7, 8
- PHAs Metabolism: 6, 1
- Xylan Metabolism: 6, 5
- Tyrosine metabolism: 5, 3
- Valine, leucine and isoleucine degradation: 5, 2
- Anaplerotic Reactions: 5, 7
- NAD Metabolism: 5, 4
- Aromatic Compound degradation: 4, 3
- Amino Acid Metabolism: 4, 3
- Sulfur metabolism: 4, 3
- Methylglyoxal Metabolism: 4, 6
- Fatty Acid Metabolism: 4, 0
- Central Metabolism: 4, 8
- Glycine, serine, alanine, and threonine metabolism: 4, 3
- Pentose and glucuronate interconversions: 3, 2
- Riboflavin metabolism: 3, 3
- Propanoate metabolism: 3, 4
- Nucleotide Metabolism: 3, 3
- TCA cycle: 3, 6
- Starch metabolism: 3, 2
- Starch and sucrose metabolism: 3, 5
- Pyrimidine metabolism: 3, 2
- Fatty acid synthesis: 3, 2
- Mannan Metabolism: 3, 1
- Fatty Acid Degradation: 2, 4
- Nucleotides and nucleic acids: 2, 1
- Nucleotides: 2, 3
- Glycerolipid metabolism: 2, 3
- Redox Metabolism: 2, 2
- Glycine, serine and threonine metabolism: 2, 2
- Other Amino Acid Metabolism: 2, 1
- cyanophycin metabolism: 2, 2
- Membrane bioenergetics: 2, 1
- Folate biosynthesis: 2, 3
- Polyprenyl Metabolism: 2, 1
- Energy Metabolism: 2, 1
- Galactose metabolism: 2, 1
- Glucan Metabolism: 2, 3
- Glyoxylate and dicarboxylate metabolism: 2, 2
- Laminarine Metabolism: 2, 3
- Biomass and maintenance functions: 2, 3
- Gluconeogenesis: 2, 1
- Respiration: 2, 3
- Ubiquinone and other terpenoid-quinone biosynthesis: 1, 1
- Benzoate degradation: 1, 1
- Urea cycle and metabolism of amino groups: 1, 1
- Coenzymes and prosthetic groups: 1, 1
- Purine metabolism (De novo): 1, 2
- IMP Biosynthesis: 1, 3
- Ubiquinone Biosynthesis: 1, 1
- Phenylalanine, tyrosine and tryptophan biosynthesis: 1, 2
- Alternate Carbon and Nitrogen source, Amines and Polyamines Metabolism: 1, 2
- Purine metabolism: 1, 1
- UTP/CTP de novo Synthesis: 1, 1
- Phenylacetyl-CoA pathway: 1, 3
- Tetrahydrobiopterin: 1, 1
- Pyrimidine catabolism: 1, 1
- Fatty acid activation: 1, 2
- Methane metabolism: 1, 2
- Glycolysis: 1, 2
- One carbon pool by folate: 1, 2
- Glyoxylate Metabolism: 1, 0
- Glycogen Metabolism: 1, 1
- Butanoate metabolism: 1, 2
- Putative Transporters: 1, 1
- Citrate cycle (TCA cycle): 1, 1
- Fatty acid elongation: 1, 2
- Terpenoid backbone biosynthesis: 1, 1
- 1 2 Propanediol Catabolism: 1, 1
- Inositol Metabolism: 1, 1
- Nicotinate and nicotinamide metabolism: 1, 1
- Other: 1, 0
- Nitrite metabolism: 1, 1
- Arabinogalactan biosynthesis: 1, 1
- Glutathione metabolism: 1, 0
- Aromatic Acid Breakdown: 1, 1
- Phenylalanine metabolism: 1, 6
- Homogentisate Pathway: 1, 1
- Vitamin B6 metabolism: 1, 1
- Pyridoxine Metabolism: 1, 1
- Alternate Carbon source: 1, 0
- Fructose and mannose metabolism: 1, 0
- Secondary transporters: 1, 1
- Cofactor Metabolism: 1, 1
- SUC transport: 1, 0
- Phosphate and sulfur: 1, 2
- Lipopolysaccharide biosynthesis: 1, 1
- Cofactor and Prosthetic Group Metabolism: 1, 3

Biomass reaction Biomass reaction: 0.000215957 10-Formyltetrahydrofolate + 0.497466 L-Alanine + 0.000215957 S-Adenosyl-L-methionine + 0.286451 L-Arginine + 0.233442 L-Asparagine + 0.233442 L-Aspartate + 52.4155 ATP + 0.00504062 Calcium + 0.00504062 Chloride + 0.000557809 Coenzyme A + 9.68419e-05 Co2+ + 0.129292 CTP + 0.000686609 Cu2+ + 0.0886878 L-Cysteine + 0.0253397 DATP + 0.0261638 DCTP + 0.0261638 DGTP + 0.0253397 DTTP + 0.000215957 Flavin adenine dinucleotide oxidized + 0.00650293 Fe2+ + 0.00756142 Fe3+ + 0.254849 L-Glutamine + 0.254849 L-Glutamate + 0.59329 Glycine + 0.208303 GTP + 47.0666 H2O + 0.0917461 L-Histidine + 0.281354 L-Isoleucine + 0.189029 Potassium + 0.436303 L-Leucine + 0.332324 L-Lysine + 0.148832 L-Methionine + 0.00840103 Magnesium + 0.000215957 5,10-Methylenetetrahydrofolate + 0.000669178 Mn2+ + 9.68419e-05 Menaquinol 8 + 0.00177318 Nicotinamide adenine dinucleotide + 0.000432883 Nicotinamide adenine dinucleotide phosphate + 0.179414 L-Phenylalanine + 0.214074 L-Proline + 0.000215957 Pyridoxal 5'-phosphate + 0.000215957 Riboflavin + 0.208977 L-Serine + 0.004201 Sulfate + 0.000215957 5,6,7,8-Tetrahydrofolate + 0.000215957 Thiamine diphosphate + 0.245675 L-Threonine + 0.0550478 L-Tryptophan + 0.133541 L-Tyrosine + 0.0968419 Undecaprenyl-diphospho-N-acetylmuramoyl-(N-acetylglucosamine)-L-ala-D-glu-meso-2,6-diaminopimeloyl-D-ala-D-ala + 0.139553 UTP + 0.409798 L-Valine + 0.000330231 Zinc => 52.2462 ADP + 52.2462 H+ + 52.242 Phosphate + 0.749462 Diphosphate